# Cell wall organisation > hemicellulose > xyloglucan > biosynthesis > 1,4-beta-glucan synthase (CSLC)

Organism: Medicago truncatula
Source: MapMan bin assignment (PLAZA 5.0)

Genes assigned to this bin (5):
Medtr8g012320, Medtr3g109040, Medtr3g103500, Medtr4g006010, Medtr6g007807

Identifier: 21.2.1.1.1
Parent bin: Cell wall organisation > hemicellulose > xyloglucan > biosynthesis
